Citric acid cycle in Collinsella aerofaciens ERR1203940
Subsystem of AGORA2 Collinsella aerofaciens ERR1203940, a genome-scale metabolic model of Collinsella aerofaciens ERR1203940, version 2.01. It holds 6 reactions and 3 genes.

1. fumarate reductase (FRD2), EC 1.3.99.1
   Fumarate + Menaquinol 8 => Menaquinone 8 + Succinate  (cytosol)
   MetaNetX MNXR26704

2. fumarate reductase (FRD3), EC 1.3.99.1
   2-Demethylmenaquinol 8 + Fumarate => 2-Demethylmenaquinone 8 + Succinate  (cytosol)
   MetaNetX MNXR69006

3. fumarate reductase (FRD7), EC 1.3.99.1
   Fumarate + Ubiquinol-8 => Ubiquinone-8 + Succinate  (cytosol)

4. isocitrate dehydrogenase NAD (ICDHx), EC 1.1.1.41
   Isocitrate + NAD+ <=> 2-Oxoglutarate + CO2 + NADH  (cytosol)
   Genes: ERR1203940.contigs.RAST.CDS.1129
   MetaNetX MNXR31728

5. Oxaloacetate synthase, reversible (OAASr), EC 2.3.3.1, 2.3.3.3, 4.1.3.7
   Citrate + CoA + H+ <=> Acetyl-CoA + H2O + Oxaloacetate  (cytosol)
   Genes: ERR1203940.contigs.RAST.CDS.373
   MetaNetX MNXR1298

6. phosphoenolpyruvate carboxykinase (PPCK), EC 4.1.1.49
   ATP + Oxaloacetate => ADP + CO2 + Phosphoenolpyruvate  (cytosol)
   Genes: ERR1203940.contigs.RAST.CDS.76

Genes: ERR1203940.contigs.RAST.CDS.1129, ERR1203940.contigs.RAST.CDS.373, ERR1203940.contigs.RAST.CDS.76